Organism: Lasallia pustulata. Proteins placed by automatic annotation (unreviewed entries).

Sub-pathway: GMP from XMP (L-Gln route)
Step 1 of 1: GMP synthase (glutamine-hydrolyzing) (EC 6.3.5.2). Genes: A0A1W5DAX6
  XMP + L-glutamine + ATP + H2O = GMP + L-glutamate + AMP + diphosphate + 2 H(+) [RHEA:11680]

Pathway: GMP biosynthesis (purine metabolism) in Lasallia pustulata.
